A KEGG organism pathway
Organism: Drosophila simulans (Eukaryotes > Animals > Insects > Diptera)
Derived from the reference map by orthology, which does not show that the pathway is active here.

Reaction sequence 1 (genes listed for only part of it):
Step 1: L-Methionine => S-Adenosyl-L-methionine. Orthophosphate + Diphosphate + S-Adenosyl-L-methionine <=> ATP + L-Methionine + H2O (R00177, EC 2.5.1.6). Catalysed by S-adenosylmethionine synthetase: Dsim_GD23001 (Dsimw501_GD23001).
Step 2: S-Adenosyl-L-methionine => S-Adenosylmethioninamine. S-Adenosyl-L-methionine + H+ <=> S-Adenosylmethioninamine + CO2 (R00178, EC 4.1.1.50). Catalysed by S-adenosylmethionine decarboxylase: Dsim_GD23679 (Dsimw501_GD23679).
Step 3: S-Adenosylmethioninamine => 5'-Methylthioadenosine. S-Adenosylmethioninamine + Putrescine <=> 5'-Methylthioadenosine + Spermidine (R01920, EC 2.5.1.16). Catalysed by spermidine synthase: Dsim_GD18634 (Dsimw501_GD18634).
Step 4: 5'-Methylthioadenosine => 5-Methylthio-D-ribose. Reaction R01401. No gene is listed for this step.
Step 5: 5-Methylthio-D-ribose => S-Methyl-5-thio-D-ribose 1-phosphate. Reaction R04143. No gene is listed for this step.
- Alternative to steps 4-5: 5'-Methylthioadenosine => S-Methyl-5-thio-D-ribose 1-phosphate. 5'-Methylthioadenosine + Orthophosphate <=> Adenine + S-Methyl-5-thio-D-ribose 1-phosphate (R01402, EC 2.4.2.28). Catalysed by 5'-methylthioadenosine phosphorylase: Dsim_GD11265 (Dsimw501_GD11265), Dsim_GD21159 (Dsimw501_GD21159).
Step 6: S-Methyl-5-thio-D-ribose 1-phosphate <=> S-Methyl-5-thio-D-ribulose 1-phosphate (R04420, EC 5.3.1.23). Catalysed by methylthioribose-1-phosphate isomerase: Dsim_GD16414 (Dsimw501_GD16414).
Step 7: S-Methyl-5-thio-D-ribulose 1-phosphate => 2,3-Diketo-5-methylthiopentyl-1-phosphate. S-Methyl-5-thio-D-ribulose 1-phosphate <=> 2,3-Diketo-5-methylthiopentyl-1-phosphate + H2O (R07392, EC 4.2.1.109). Catalysed by methylthioribulose-1-phosphate dehydratase: Dsim_GD17142 (Dsimw501_GD17142).
Step 8: 2,3-Diketo-5-methylthiopentyl-1-phosphate => 2-Hydroxy-3-keto-5-methylthiopentenyl-1-phosphate. Reaction R07393. No gene is listed for this step.
Step 9: 2-Hydroxy-3-keto-5-methylthiopentenyl-1-phosphate => 1,2-Dihydroxy-5-(methylthio)pent-1-en-3-one. Reaction R07394. No gene is listed for this step.
- Alternative to steps 8-9: 2,3-Diketo-5-methylthiopentyl-1-phosphate => 1,2-Dihydroxy-5-(methylthio)pent-1-en-3-one. 2,3-Diketo-5-methylthiopentyl-1-phosphate + H2O <=> 1,2-Dihydroxy-5-(methylthio)pent-1-en-3-one + Orthophosphate (R07395, EC 3.1.3.77). Catalysed by enolase-phosphatase E1: Dsim_GD19634 (Dsimw501_GD19634).
Step 10: 1,2-Dihydroxy-5-(methylthio)pent-1-en-3-one => 4-Methylthio-2-oxobutanoic acid. 1,2-Dihydroxy-5-(methylthio)pent-1-en-3-one + Oxygen <=> 4-Methylthio-2-oxobutanoic acid + Formate (R07364, EC 1.13.11.54). Catalysed by 1,2-dihydroxy-3-keto-5-methylthiopentene dioxygenase: Dsim_GD14255 (Dsimw501_GD14255).
Step 11: 4-Methylthio-2-oxobutanoic acid => L-Methionine. 4-Methylthio-2-oxobutanoic acid + L-Glutamate <=> L-Methionine + 2-Oxoglutarate (R07396, EC 2.6.1.5). Catalysed by tyrosine aminotransferase: Dsim_GD17166 (Dsimw501_GD17166).

Reaction sequence 2 (genes listed for only part of it):
Step 1: L-Methionine => S-Adenosyl-L-methionine. Reaction R00177 (Dsim_GD23001), as in step 1 of reaction sequence 1.
Step 2: S-Adenosyl-L-methionine => S-Adenosyl-L-homocysteine. Reaction R04858. No gene is listed for this step.
Step 3: S-Adenosyl-L-homocysteine => L-Homocysteine. S-Adenosyl-L-homocysteine + H2O <=> Adenosine + L-Homocysteine (R00192, EC 3.13.2.1). Catalysed by adenosylhomocysteinase: Dsim_GD17210 (Dsimw501_GD17210), Dsim_GD20263 (Dsimw501_GD20263), Dsim_GD13374 (Dsimw501_GD13374).
Step 4: L-Serine + L-Homocysteine => L-Cystathionine. L-Serine + L-Homocysteine <=> L-Cystathionine + H2O (R01290, EC 4.2.1.22). Catalysed by cystathionine beta-synthase: Dsim_GD17507 (Dsimw501_GD17507).

Further reactions:
- L-Cystathionine => L-Homocysteine. L-Cystathionine + H2O <=> L-Homocysteine + Ammonia + Pyruvate (R01286, EC 4.4.1.13). Catalysed by kynurenine---oxoglutarate transaminase / cysteine-S-conjugate beta-lyase / glutamine---phenylpyruvate transaminase: Dsim_GD20629 (Dsimw501_GD20629).
- L-Cystathionine <=> L-Cysteine. L-Cystathionine + H2O <=> L-Cysteine + Ammonia + 2-Oxobutanoate (R01001, EC 4.4.1.1). Catalysed by cystathionine gamma-lyase: Dsim_GD11400 (Dsimw501_GD11400).
- S-Adenosyl-L-methionine => S-Adenosyl-L-homocysteine. S-Adenosyl-L-methionine + Glycine <=> S-Adenosyl-L-homocysteine + Sarcosine (R00367, EC 2.1.1.20). Catalysed by glycine N-methyltransferase: Dsim_GD18854 (Dsimw501_GD18854).
- S-Adenosylmethioninamine => 5'-Methylthioadenosine. S-Adenosylmethioninamine + Spermidine <=> 5'-Methylthioadenosine + Spermine (R02869, EC 2.5.1.22). Catalysed by spermine synthase: Dsim_GD12732 (Dsimw501_GD12732).
- 1,2-Dihydroxy-5-(methylthio)pent-1-en-3-one => 3-(Methylthio)propanoate. 1,2-Dihydroxy-5-(methylthio)pent-1-en-3-one + Oxygen <=> 3-(Methylthio)propanoate + Formate + CO (R07363, EC 1.13.11.53). Catalysed by 1,2-dihydroxy-3-keto-5-methylthiopentene dioxygenase: Dsim_GD14255.
- L-Homocysteine => L-Methionine. S-Methyl-L-methionine + L-Homocysteine <=> 2 L-Methionine (R11063, EC 2.1.1.10). Catalysed by homocysteine S-methyltransferase: Dsim_GD21796 (Dsimw501_GD21796), Dsim_GD21797 (Dsimw501_GD21797).
- 2-Oxobutanoate <=> (S)-2-Aminobutanoate. (S)-2-Aminobutanoate + 2-Oxoglutarate <=> 2-Oxobutanoate + L-Glutamate (R10991, EC 2.6.1.42). Catalysed by branched-chain amino acid aminotransferase: Dsim_GD17125 (Dsimw501_GD17125).
- (S)-2-Aminobutanoate => gamma-L-Glutamyl-L-2-aminobutyrate. ATP + L-Glutamate + (S)-2-Aminobutanoate <=> ADP + Orthophosphate + gamma-L-Glutamyl-L-2-aminobutyrate (R10993, EC 6.3.2.2). Catalysed by glutamate---cysteine ligase catalytic subunit: Dsim_GD16129 (Dsimw501_GD16129); glutamate---cysteine ligase regulatory subunit: Dsim_GD18440 (Dsimw501_GD18440).
- gamma-L-Glutamyl-L-2-aminobutyrate => Ophthalmate. ATP + gamma-L-Glutamyl-L-2-aminobutyrate + Glycine <=> ADP + Orthophosphate + Ophthalmate (R10994, EC 6.3.2.3). Catalysed by glutathione synthase: Dsim_GD17374 (Dsimw501_GD17374).
- 2-Oxobutanoate <=> (S)-2-Aminobutanoate. L-Alanine + 2-Oxobutanoate <=> Pyruvate + (S)-2-Aminobutanoate (R10992, EC 2.6.1.44). Catalysed by alanine-glyoxylate transaminase / (R)-3-amino-2-methylpropionate-pyruvate transaminase: Dsim_GD12056 (Dsimw501_GD12056).
- L-Cysteine <=> Pyruvate. L-Cysteine + H2O <=> Hydrogen sulfide + Pyruvate + Ammonia (R00782, EC 4.4.1.1, 4.4.1.13). Catalysed by kynurenine---oxoglutarate transaminase / cysteine-S-conjugate beta-lyase / glutamine---phenylpyruvate transaminase: Dsim_GD20629; cystathionine gamma-lyase: Dsim_GD11400.
- L-Cysteine => 3-Sulfino-L-alanine. L-Cysteine + Oxygen <=> 3-Sulfino-L-alanine (R00893, EC 1.13.11.20). Catalysed by cysteine dioxygenase: Dsim_GD25380 (Dsimw501_GD25380).
- 3-Sulfino-L-alanine => 3-Sulfinylpyruvate. 3-Sulfino-L-alanine + 2-Oxoglutarate <=> 3-Sulfinylpyruvate + L-Glutamate (R02619, EC 2.6.1.1). Catalysed by aspartate aminotransferase, cytoplasmic: Dsim_GD11164 (Dsimw501_GD11164); aspartate aminotransferase, mitochondrial: Dsim_GD22881 (Dsimw501_GD22881).
- Mercaptopyruvate => 3-Mercaptolactate. 3-Mercaptolactate + NAD+ <=> Mercaptopyruvate + NADH + H+ (R03104, EC 1.1.1.27). Catalysed by L-lactate dehydrogenase: Dsim_GD10977 (Dsimw501_GD10977), Dsim_GD13128 (Dsimw501_GD13128).
- L-Cysteine <=> Mercaptopyruvate. L-Cysteine + 2-Oxoglutarate <=> Mercaptopyruvate + Glutamate (R00896, EC 2.6.1.1). Catalysed by aspartate aminotransferase, cytoplasmic: Dsim_GD11164; aspartate aminotransferase, mitochondrial: Dsim_GD22881.
- L-Cysteate <=> 3-Sulfopyruvate. L-Cysteate + 2-Oxoglutarate <=> 3-Sulfopyruvate + L-Glutamate (R02433, EC 2.6.1.1). Catalysed by aspartate aminotransferase, cytoplasmic: Dsim_GD11164; aspartate aminotransferase, mitochondrial: Dsim_GD22881.
- L-Cystine => Thiocysteine. L-Cystine + H2O <=> Pyruvate + Ammonia + Thiocysteine (R02408, EC 4.4.1.1, 4.4.1.13). Catalysed by kynurenine---oxoglutarate transaminase / cysteine-S-conjugate beta-lyase / glutamine---phenylpyruvate transaminase: Dsim_GD20629; cystathionine gamma-lyase: Dsim_GD11400.
- O-Phospho-L-serine <=> 3-Phosphonooxypyruvate. O-Phospho-L-serine + 2-Oxoglutarate <=> 3-Phosphonooxypyruvate + L-Glutamate (R04173, EC 2.6.1.52). Catalysed by phosphoserine aminotransferase: Dsim_GD21426 (Dsimw501_GD21426).
- 3-Phosphonooxypyruvate <=> 3-Phospho-D-glycerate. 3-Phospho-D-glycerate + NAD+ <=> 3-Phosphonooxypyruvate + NADH + H+ (R01513, EC 1.1.1.95). Catalysed by D-3-phosphoglycerate dehydrogenase / 2-oxoglutarate reductase: Dsim_GD22186 (Dsimw501_GD22186).
- (2R)-3-Sulfolactate <=> 3-Sulfopyruvate. (2R)-3-Sulfolactate + NAD+ <=> 3-Sulfopyruvate + NADH + H+ (R07136, EC 1.1.1.37). Catalysed by malate dehydrogenase: Dsim_GD22263 (Dsimw501_GD22263); malate dehydrogenase: Dsim_GD19217 (Dsimw501_GD19217), Dsim_GD14416 (Dsimw501_GD14416), Dsim_GD12684 (Dsimw501_GD12684).

This pathway is Cysteine and methionine metabolism - Drosophila simulans.
KEGG pathway dsi00270
Class: Metabolism > Amino acid metabolism

Modules complete in this genome:
- Methionine degradation (M00035)
- Methionine salvage pathway (M00034)
- Cysteine biosynthesis, homocysteine + serine => cysteine (M00338)
